Amino sugar and nucleotide sugar metabolism - Pongo abelii (Sumatran orangutan)
KEGG pathway pon00520
Organism: Pongo abelii (Sumatran orangutan) (Eukaryotes > Animals > Mammals > Primates)
Genes are placed on KEGG's reference pathway by orthology. The organism may not use every step.
Class: Metabolism > Glycan biosynthesis and metabolism

[UDP-GlcNAc biosynthesis, eukaryotes, Fru-6P => UDP-GlcNAc (module M00892, complete in this genome)]
1) D-Fructose 6-phosphate => D-Glucosamine 6-phosphate. L-Glutamine + D-Fructose 6-phosphate <=> L-Glutamate + D-Glucosamine 6-phosphate (R00768, EC 2.6.1.16). Catalysed by glutamine---fructose-6-phosphate transaminase (isomerizing): GFPT2 (100173251), GFPT1 (100433102).
2) D-Glucosamine 6-phosphate => N-Acetyl-D-glucosamine 6-phosphate. Acetyl-CoA + D-Glucosamine 6-phosphate <=> CoA + N-Acetyl-D-glucosamine 6-phosphate (R02058, EC 2.3.1.4). Catalysed by glucosamine-phosphate N-acetyltransferase: GNPNAT1 (100172622).
3) N-Acetyl-D-glucosamine 6-phosphate <=> N-Acetyl-alpha-D-glucosamine 1-phosphate (R08193, EC 5.4.2.3). Catalysed by phosphoacetylglucosamine mutase: PGM3 (100448179).
4) N-Acetyl-alpha-D-glucosamine 1-phosphate => UDP-N-acetyl-alpha-D-glucosamine. UTP + N-Acetyl-alpha-D-glucosamine 1-phosphate <=> Diphosphate + UDP-N-acetyl-alpha-D-glucosamine (R00416, EC 2.7.7.23). Catalysed by UDP-N-acetylglucosamine/UDP-N-acetylgalactosamine diphosphorylase: UAP1L1 (100435911), UAP1 (100450408).

[UDP-Glc biosynthesis, Glc => UDP-Glc (module M00549, complete in this genome)]
1) alpha-D-Glucose => alpha-D-Glucose 6-phosphate. ATP + alpha-D-Glucose <=> ADP + alpha-D-Glucose 6-phosphate (R01786, EC 2.7.1.1, 2.7.1.2). Catalysed by hexokinase: HK1 (100172246), HKDC1 (100433183), HK3 (100458288), HK2 (100460834); glucokinase: GCK (100459152).
2) alpha-D-Glucose 6-phosphate <=> D-Glucose 1-phosphate. D-Glucose 1-phosphate <=> alpha-D-Glucose 6-phosphate (R00959, EC 5.4.2.2). Catalysed by phosphoglucomutase: PGM1 (100438793); phosphoglucomutase / phosphopentomutase: PGM2 (100190836).
3) D-Glucose 1-phosphate <=> UDP-glucose. UTP + D-Glucose 1-phosphate <=> Diphosphate + UDP-glucose (R00289, EC 2.7.7.9). Catalysed by UTP--glucose-1-phosphate uridylyltransferase: UGP2 (100173462).

[GDP-Man biosynthesis, Man => GDP-Man (module M01015, complete in this genome)]
1) D-Mannose => D-Mannose 6-phosphate. ATP + D-Mannose <=> ADP + D-Mannose 6-phosphate (R01326, EC 2.7.1.1). Catalysed by hexokinase: HK1, HKDC1, HK3, HK2.
2) D-Mannose 6-phosphate <=> D-Mannose 1-phosphate (R01818, EC 5.4.2.8). Catalysed by phosphomannomutase: PMM2 (100435945), PMM1 (100445818).
3) D-Mannose 1-phosphate <=> GDP-mannose. GTP + D-Mannose 1-phosphate <=> Diphosphate + GDP-mannose (R00885, EC 2.7.7.13). Catalysed by mannose-1-phosphate guanylyltransferase: GMPPB (100436355), GMPPA (100452804).

[UDP-Gal biosynthesis, Gal => UDP-Gal (module M00554, complete in this genome)]
1) alpha-D-Galactose => alpha-D-Galactose 1-phosphate. ATP + alpha-D-Galactose <=> ADP + alpha-D-Galactose 1-phosphate (R01092, EC 2.7.1.6). Catalysed by galactokinase: GALK1 (100453036).
2) alpha-D-Galactose 1-phosphate <=> UDP-alpha-D-galactose. UDP-glucose + alpha-D-Galactose 1-phosphate <=> D-Glucose 1-phosphate + UDP-alpha-D-galactose (R00955, EC 2.7.7.12). Catalysed by UDPglucose--hexose-1-phosphate uridylyltransferase: GALT (103891429).

[GDP-L-Fuc biosynthesis, L-Fuc => GDP-L-Fuc (module M01001, complete in this genome)]
1) L-Fucose => L-Fucose 1-phosphate. ATP + L-Fucose <=> ADP + L-Fucose 1-phosphate (R03161, EC 2.7.1.52). Catalysed by fucokinase: FCSK (100454490).
2) L-Fucose 1-phosphate <=> GDP-L-fucose. GTP + L-Fucose 1-phosphate <=> Diphosphate + GDP-L-fucose (R01951, EC 2.7.7.30). Catalysed by fucose-1-phosphate guanylyltransferase: FPGT (100173506).

[UDP-Xyl/L-Ara biosynthesis, UDP-Glc => UDP-Xyl => UDP-L-Ala (module M00997, partly present)]
1) UDP-glucose => UDP-glucuronate. UDP-glucose + H2O + 2 NAD+ <=> UDP-glucuronate + 2 NADH + 2 H+ (R00286, EC 1.1.1.22). Catalysed by UDPglucose 6-dehydrogenase: UGDH (100174620).
2) UDP-glucuronate => UDP-D-xylose. UDP-glucuronate <=> UDP-D-xylose + CO2 (R01384, EC 4.1.1.35). Catalysed by UDP-glucuronate decarboxylase: UXS1 (100173139).
3) UDP-D-xylose <=> UDP-L-arabinose. Reaction R01473. No gene is listed for this step.

[Further reactions]
* N-Acetyl-alpha-D-galactosamine 1-phosphate <=> UDP-N-acetyl-D-galactosamine. UTP + N-Acetyl-alpha-D-galactosamine 1-phosphate <=> Diphosphate + UDP-N-acetyl-D-galactosamine (R10183, EC 2.7.7.83). Catalysed by UDP-N-acetylglucosamine/UDP-N-acetylgalactosamine diphosphorylase: UAP1L1, UAP1.
* N-Acetyl-D-glucosamine => N-Acetyl-D-glucosamine 6-phosphate. ATP + N-Acetyl-D-glucosamine <=> ADP + N-Acetyl-D-glucosamine 6-phosphate (R01201, EC 2.7.1.59). Catalysed by N-acetylglucosamine kinase: NAGK (100171690).
* D-Fructose 6-phosphate <=> D-Mannose 6-phosphate. D-Mannose 6-phosphate <=> D-Fructose 6-phosphate (R00772, EC 5.3.1.8). Catalysed by mannose-6-phosphate isomerase: MPI (100461189).
* UDP-glucose <=> UDP-alpha-D-galactose (R00291, EC 5.1.3.2). Catalysed by UDP-glucose 4-epimerase: GALE (100173107).
* D-Glucosamine 6-phosphate => D-Fructose 6-phosphate. D-Glucosamine 6-phosphate + H2O <=> D-Fructose 6-phosphate + Ammonia (R00765, EC 3.5.99.6). Catalysed by glucosamine-6-phosphate deaminase: GNPDA1 (100174540), GNPDA2 (100449597).
* Chitin => N-Acetyl-D-glucosamine. Chitin + H2O <=> N-Acetyl-D-glucosamine + Chitin (R01206, EC 3.2.1.14). Catalysed by chitinase: CHIA (100436700), 100437818, CHIT1 (100447861).
* N-Acetyl-D-glucosamine <=> N-Acetyl-D-mannosamine (R01207, EC 5.1.3.8). Catalysed by N-acylglucosamine 2-epimerase: RENBP (100939320).
* N-Acetyl-D-mannosamine => N-Acetyl-D-mannosamine 6-phosphate. ATP + N-Acetyl-D-mannosamine <=> ADP + N-Acetyl-D-mannosamine 6-phosphate (R02705, EC 2.7.1.60). Catalysed by bifunctional UDP-N-acetylglucosamine 2-epimerase / N-acetylmannosamine kinase: GNE (100171416).
* N-Acetyl-D-glucosamine 6-phosphate => D-Glucosamine 6-phosphate. N-Acetyl-D-glucosamine 6-phosphate + H2O <=> D-Glucosamine 6-phosphate + Acetate (R02059, EC 3.5.1.25). Catalysed by N-acetylglucosamine-6-phosphate deacetylase: AMDHD2 (100451662).
* D-Glucosamine => D-Glucosamine 6-phosphate. ATP + D-Glucosamine <=> ADP + D-Glucosamine 6-phosphate (R01961, EC 2.7.1.1). Catalysed by hexokinase: HK1, HKDC1, HK3, HK2.
* Chitin => Chitobiose. Chitin + H2O <=> Chitobiose + Chitin (R02334, EC 3.2.1.14). Catalysed by chitinase: CHIA, 100437818, CHIT1.
* Chitobiose => N-Acetyl-D-glucosamine. Chitobiose + H2O <=> 2 N-Acetyl-D-glucosamine (R00022, EC 3.2.1.52). Catalysed by hexosaminidase: HEXB (100438599), HEXA (100438794).
* alpha-D-Glucose 6-phosphate <=> beta-D-Fructose 6-phosphate (R02740, EC 5.3.1.9). Catalysed by glucose-6-phosphate isomerase: GPI (100174006).
* alpha-D-Glucose 6-phosphate <=> D-Fructose 6-phosphate (R13199, EC 5.3.1.9). Catalysed by glucose-6-phosphate isomerase: GPI.
* D-Fructose => D-Fructose 6-phosphate. ATP + D-Fructose <=> ADP + D-Fructose 6-phosphate (R00760, EC 2.7.1.1). Catalysed by hexokinase: HK1, HKDC1, HK3, HK2.
* N-Acetyl-D-galactosamine => N-Acetyl-alpha-D-galactosamine 1-phosphate. N-Acetyl-D-galactosamine + ATP <=> N-Acetyl-alpha-D-galactosamine 1-phosphate + ADP (R08967, EC 2.7.1.157). Catalysed by N-acetylgalactosamine kinase: GALK2 (100173519).

[Modules complete in this genome]
* UDP-Glc biosynthesis, Glc => UDP-Glc (M00549)
* UDP-Gal biosynthesis, Gal => UDP-Gal (M00554)
* UDP-GlcNAc biosynthesis, eukaryotes, Fru-6P => UDP-GlcNAc (M00892)
* UDP-GlcNAc biosynthesis, GlcNAc => UDP-GlcNAc (M01003)
* GDP-Man biosynthesis, Man => GDP-Man (M01015)
* GDP-L-Fuc biosynthesis, L-Fuc => GDP-L-Fuc (M01001)
* GDP-Man biosynthesis, Fru-6P => GDP-Man (M01000)
